Chromatin organisation > nucleosome remodeling > SWI/SNF chromatin remodeling complexes > plant-specific components > component LFR
Physcomitrium patens, MapMan bin assignment (PLAZA 5.0)

Identifier: 12.4.1.3.1
Parent bin: Chromatin organisation > nucleosome remodeling > SWI/SNF chromatin remodeling complexes > plant-specific components

Genes assigned to this bin (2):
- Pp3c9_410
- LOC112292527 (armadillo repeat-containing protein LFR)
